Purine nucleoside salvage in Magnusiomyces paraingens

Class: Purine metabolism. Proteins placed by automatic annotation (unreviewed entries).

Member: purine-nucleoside phosphorylase (EC 2.4.2.1). Genes: SAPINGB_P001007 (A0A5E8B440)
  a purine D-ribonucleoside + phosphate = a purine nucleobase + alpha-D-ribose 1-phosphate [RHEA:19805]
